Amino acid metabolism > biosynthesis > shikimate family > phenylalanine and tyrosine > prephenate aminotransferase (PPA-AT)
Pisum sativum, MapMan bin assignment (PLAZA 5.0)

Identifier: 4.1.5.2.2
Parent bin: Amino acid metabolism > biosynthesis > shikimate family > phenylalanine and tyrosine

Genes assigned to this bin (1):
- Psat7g053000
